Organism: Parapedobacter indicus. Proteins placed by automatic annotation (unreviewed entries).

Sub-pathway: L-homocysteine from O-succinyl-L-homoserine
Step 1 of 1. Genes: metZ (SAMN05444682_11215, A0A1I3T6L8)
  O-succinyl-L-homoserine + hydrogen sulfide = L-homocysteine + succinate [RHEA:27826]

Sub-pathway: L-homoserine from L-aspartate
Step 1 of 3: aspartate kinase (EC 2.7.2.4). Genes: SAMN05444682_10987 (A0A1I3QQR7), SAMN05444682_109271 (A0A1I3R6S4)
  L-aspartate + ATP = 4-phospho-L-aspartate + ADP [RHEA:23776]
Step 1 of 3: aspartate kinase (EC 2.7.2.4); homoserine dehydrogenase (EC 1.1.1.3). Genes: SAMN05444682_10729 (A0A1I3MXF4)
  L-aspartate + ATP = 4-phospho-L-aspartate + ADP [RHEA:23776]
  L-homoserine + NAD(+) = L-aspartate 4-semialdehyde + NADH + H(+) [RHEA:15757]
  L-homoserine + NADP(+) = L-aspartate 4-semialdehyde + NADPH + H(+) [RHEA:15761]
Step 2 of 3: aspartate-semialdehyde dehydrogenase (EC 1.2.1.11). Genes: asd (SAMN05444682_108270, A0A1I3Q458)
  L-aspartate 4-semialdehyde + phosphate + NADP(+) = 4-phospho-L-aspartate + NADPH + H(+) [RHEA:24284]
Step 3 of 3: homoserine dehydrogenase (EC 1.1.1.3). Genes: SAMN05444682_111144 (A0A1I3SQB5)
  L-homoserine + NADP(+) = L-aspartate 4-semialdehyde + NADPH + H(+) [RHEA:15761]

Sub-pathway: L-methionine from L-homocysteine (MetE route)
Step 1 of 1: 5-methyltetrahydropteroyltriglutamate--homocysteine S-methyltransferase (EC 2.1.1.14). Genes: metE (SAMN05444682_105333, A0A1I3KXD7)
  5-methyltetrahydropteroyltri-L-glutamate + L-homocysteine = tetrahydropteroyltri-L-glutamate + L-methionine [RHEA:21196]

Sub-pathway: O-acetyl-L-homoserine from L-homoserine
Step 1 of 1: homoserine O-acetyltransferase (EC 2.3.1.31). Genes: metAA (SAMN05444682_104277, A0A1I3J099), metXA (SAMN05444682_111145, A0A1I3STY4)
  L-homoserine + acetyl-CoA = O-acetyl-L-homoserine + CoA [RHEA:13701]

Pathway: L-methionine biosynthesis via de novo pathway (amino-acid biosynthesis) in Parapedobacter indicus.
